Organism: Tarenaya hassleriana
Source: PlantRegMap
Method: promoter motif matches that lie in conserved elements or pass the FunTFBS conservation filter

Targets with a functional binding site (FunTFBS) (43):
LOC104806570 LOC104827642 LOC104814375 LOC104804454 LOC104817470 LOC104806728 LOC104798540 LOC104814912 LOC104804009 LOC104826645 LOC104806694 LOC104804816 LOC104803767 LOC104798539 LOC104806356 LOC104823815 LOC104806306 LOC104809756 LOC104820159 LOC104806874 LOC104802858 LOC104821921 LOC104798948 LOC104808621 LOC104802232
LOC104818798 LOC104824873 LOC104809380 LOC104825331 LOC104822519 LOC104814376 LOC104825007 LOC104819013 LOC104821216 LOC104812716 LOC104817173 LOC104825174 LOC104823046 LOC104821464 LOC104824461 LOC104811601 LOC104810952 LOC104815637

Targets with a motif in a conserved element (131):
LOC104799402, LOC104799425, LOC104799546, LOC104799547, LOC104799947, LOC104800129, LOC104800217, LOC104800228, LOC104800262, LOC104801263, LOC104801337, LOC104801393, LOC104802081, LOC104802833, LOC104802933, LOC104802935, LOC104803006, LOC104803125, LOC104803262, LOC104803633, LOC104804176, LOC104804992, LOC104805247, LOC104806106, LOC104806234,
LOC104806538, LOC104806552, LOC104807036, LOC104807223, LOC104807526, LOC104807649, LOC104807764, LOC104807796, LOC104807846, LOC104808161, LOC104808529, LOC104808533, LOC104809354, LOC104809362, LOC104809617, LOC104809829, LOC104809831, LOC104809832, LOC104810357, LOC104810412, LOC104810967, LOC104811220, LOC104811691, LOC104811692, LOC104811733,
LOC104811745, LOC104812311, LOC104812439, LOC104812703, LOC104812842, LOC104812845, LOC104812890, LOC104812966, LOC104813126, LOC104813309, LOC104813596, LOC104813751, LOC104814527, LOC104815080, LOC104815190, LOC104815396, LOC104815583, LOC104816101, LOC104816108, LOC104816196, LOC104816207, LOC104816377, LOC104816534, LOC104816655, LOC104816909,
LOC104817036, LOC104817235, LOC104818040, LOC104818046, LOC104818715, LOC104818866, LOC104818916, LOC104818917, LOC104819513, LOC104819535, LOC104819579, LOC104820010, LOC104820077, LOC104820340, LOC104820612, LOC104821210, LOC104821250, LOC104821517, LOC104821595, LOC104822354, LOC104822466, LOC104822612, LOC104823040, LOC104823208, LOC104823332,
LOC104823397, LOC104823404, LOC104823431, LOC104824450, LOC104824543, LOC104824736, LOC104824761, LOC104825325, LOC104825471, LOC104825563, LOC104825860, LOC104826101, LOC104826180, LOC104826212, LOC104826272, LOC104826302, LOC104826334, LOC104826362, LOC104826751, LOC104826752, LOC104826920, LOC104827026, LOC104827131, LOC104827133, LOC104827173,
LOC104827338, TRNAG-UCC, TRNAK-CUU, TRNAL-CAG, TRNAP-UGG, TRNAR-ACG

Regulon: LOC104803097 targets
Product: transcription factor bHLH62-like
